AGORA2 Acinetobacter lwoffii SH145: Glycerophospholipid metabolism (part 2 of 2)
Organism: Acinetobacter lwoffii SH145
189 reactions and 63 genes.

101. isotetradecanoyl-CDPdiacylglycerol-serine O-phosphatidyltransferase (PSSAI14), EC 2.7.8.8
   CDP-1,2-diisotetradecanoylglycerol (12-methyl-tridecanoyl, iso-C14) + L-serine -> CMP + H+ + Phosphatidylserine (12-methyl-tridecanoyl, iso-C14)  (cytosol)
   Genes: WP_004281422.1 or HMPREF0017_RS12255

102. isotetradecanoyl-phosphatidylserine decarboxylase (PSDI14), EC 4.1.1.65
   H+ + Phosphatidylserine (12-methyl-tridecanoyl, iso-C14) -> CO2 + Phosphatidylethanolamine (12-methyl-tridecanoyl, iso-C14)  (cytosol)
   Genes: HMPREF0017_RS11750 or WP_004281264.1

103. isopentadecanoyl-glycerol-3-phosphate O-acyltransferase (G3PATI15), EC 2.3.1.15
   Glycerol 3-phosphate + H+ + fa3coa,Iso-C15:0 CoA Isopentadecanoyl-CoA -> 1-isopentadecanoyl-sn-glycerol 3-phosphate (13-methyl-tetradecanoyl, iso-C15) + CoA  (cytosol)
   Genes: HMPREF0017_RS12660

104. isopentadecanoyl-1-acylglycerol-3-phosphate O-acyltransferase (ACOAAGPATI15), EC 2.3.1.51
   1-isopentadecanoyl-sn-glycerol 3-phosphate (13-methyl-tetradecanoyl, iso-C15) + fa3coa,Iso-C15:0 CoA Isopentadecanoyl-CoA -> CoA + H+ + 1,2-diisopentadecanoyl-sn-glycerol 3-phosphate (13-methyl-tetradecanoyl, iso-C15)  (cytosol)
   Genes: HMPREF0017_RS13460

105. isopentadecanoyl-phosphatidate cytidylyltransferase (DASYNI15), EC 2.7.7.41
   CTP + H+ + 1,2-diisopentadecanoyl-sn-glycerol 3-phosphate (13-methyl-tetradecanoyl, iso-C15) -> CDP-1,2-diisopentadecanoylglycerol (13-methyl-tetradecanoyl, iso-C15) + Diphosphate  (cytosol)
   Genes: HMPREF0017_RS06860 or WP_004279883.1

106. isopentadecanoyl-CDPdiacylglycerolsn-glycerol-3-phosphate 3-phosphatidyltransferase (PGSAI15), EC 2.7.8.5
   CDP-1,2-diisopentadecanoylglycerol (13-methyl-tetradecanoyl, iso-C15) + Glycerol 3-phosphate -> CMP + H+ + Phosphatidylglycerophosphate (13-methyltetradecanoyl, iso-C15)  (cytosol)
   Genes: WP_004278637.1 or HMPREF0017_RS01670

107. isopentadecanoyl-Phosphatidylglycerophosphate phosphohydrolase (PGPPI15), EC 3.1.3.27
   H2O + Phosphatidylglycerophosphate (13-methyltetradecanoyl, iso-C15) -> Phosphatidylglycerol (13-methyltetradecanoyl, iso-C15) + phosphate  (cytosol)
   Genes: HMPREF0017_RS10295 or WP_039902399.1

108. isopentadecanoyl-CDPdiacylglycerol-serine O-phosphatidyltransferase (PSSAI15), EC 2.7.8.8
   CDP-1,2-diisopentadecanoylglycerol (13-methyl-tetradecanoyl, iso-C15) + L-serine -> CMP + H+ + Phosphatidylserine (13-methyl-tetradecanoyl, iso-C15)  (cytosol)
   Genes: HMPREF0017_RS12255 or WP_004281422.1

109. isopentadecanoyl-phosphatidylserine decarboxylase (PSDI15), EC 4.1.1.65
   H+ + Phosphatidylserine (13-methyl-tetradecanoyl, iso-C15) -> CO2 + Phosphatidylethanolamine (13-methyl-tetradecanoyl, iso-C15)  (cytosol)
   Genes: HMPREF0017_RS11750 or WP_004281264.1

110. isohexadecanoyl-glycerol-3-phosphate O-acyltransferase (G3PATI16), EC 2.3.1.15
   Glycerol 3-phosphate + H+ + fa6coa,Iso-C16:0 CoA Isohexadecanoyl-CoA -> 1-isohexadecanoyl-sn-glycerol 3-phosphate (14-methyl-pentadecanoyl, iso-C16) + CoA  (cytosol)
   Genes: HMPREF0017_RS12660

111. isohexadecanoyl-1-acylglycerol-3-phosphate O-acyltransferase (ACOAAGPATI16), EC 2.3.1.51
   1-isohexadecanoyl-sn-glycerol 3-phosphate (14-methyl-pentadecanoyl, iso-C16) + fa6coa,Iso-C16:0 CoA Isohexadecanoyl-CoA -> CoA + H+ + 1,2-diisohexadecanoyl-sn-glycerol 3-phosphate (14-methyl-pentadecanoyl, iso-C16)  (cytosol)
   Genes: HMPREF0017_RS13460

112. isohexadecanoyl-phosphatidate cytidylyltransferase (DASYNI16), EC 2.7.7.41
   CTP + H+ + 1,2-diisohexadecanoyl-sn-glycerol 3-phosphate (14-methyl-pentadecanoyl, iso-C16) -> CDP-1,2-diisohexadecanoylglycerol (14-methyl-pentadecanoyl, iso-C16) + Diphosphate  (cytosol)
   Genes: WP_004279883.1 or HMPREF0017_RS06860

113. isohexadecanoyl-CDPdiacylglycerolsn-glycerol-3-phosphate 3-phosphatidyltransferase (PGSAI16), EC 2.7.8.5
   CDP-1,2-diisohexadecanoylglycerol (14-methyl-pentadecanoyl, iso-C16) + Glycerol 3-phosphate -> CMP + H+ + Phosphatidylglycerophosphate (14-methylpentadecanoyl, iso-C16)  (cytosol)
   Genes: HMPREF0017_RS01670 or WP_004278637.1

114. isohexadecanoyl-Phosphatidylglycerophosphate phosphohydrolase (PGPPI16), EC 3.1.3.27
   H2O + Phosphatidylglycerophosphate (14-methylpentadecanoyl, iso-C16) -> Phosphatidylglycerol (14-methylpentadecanoyl, iso-C16) + phosphate  (cytosol)
   Genes: HMPREF0017_RS10295 or WP_039902399.1

115. isohexadecanoyl-CDPdiacylglycerol-serine O-phosphatidyltransferase (PSSAI16), EC 2.7.8.8
   CDP-1,2-diisohexadecanoylglycerol (14-methyl-pentadecanoyl, iso-C16) + L-serine -> CMP + H+ + Phosphatidylserine (14-methyl-pentadecanoyl, iso-C16)  (cytosol)
   Genes: WP_004281422.1 or HMPREF0017_RS12255

116. isohexadecanoyl-phosphatidylserine decarboxylase (PSDI16), EC 4.1.1.65
   H+ + Phosphatidylserine (14-methyl-pentadecanoyl, iso-C16) -> CO2 + Phosphatidylethanolamine (14-methyl-pentadecanoyl, iso-C16)  (cytosol)
   Genes: HMPREF0017_RS11750 or WP_004281264.1

117. isoheptadecanoyl-glycerol-3-phosphate O-acyltransferase (G3PATI17), EC 2.3.1.15
   Glycerol 3-phosphate + fa11coa, Iso-C17:0 CoA Isoheptadecanoyl-CoA -> 1-isoheptadecanoyl-sn-glycerol 3-phosphate (15-methyl-hexadecanoyl, iso-C17) + CoA  (cytosol)
   Genes: HMPREF0017_RS12660

118. isoheptadecanoyl-1-acylglycerol-3-phosphate O-acyltransferase (ACOAAGPATI17), EC 2.3.1.51
   1-isoheptadecanoyl-sn-glycerol 3-phosphate (15-methyl-hexadecanoyl, iso-C17) + fa11coa, Iso-C17:0 CoA Isoheptadecanoyl-CoA -> CoA + 1,2-diisoheptadecanoyl-sn-glycerol 3-phosphate (15-methyl-hexadecanoyl, iso-C17)  (cytosol)
   Genes: HMPREF0017_RS13460

119. isoheptadecanoyl-phosphatidate cytidylyltransferase (DASYNI17), EC 2.7.7.41
   CTP + H+ + 1,2-diisoheptadecanoyl-sn-glycerol 3-phosphate (15-methyl-hexadecanoyl, iso-C17) -> CDP-1,2-diisoheptadecanoylglycerol (15-methyl-hexadecanoyl, iso-C17) + Diphosphate  (cytosol)
   Genes: WP_004279883.1 or HMPREF0017_RS06860

120. isoheptadecanoyl-CDPdiacylglycerolsn-glycerol-3-phosphate 3-phosphatidyltransferase (PGSAI17), EC 2.7.8.5
   CDP-1,2-diisoheptadecanoylglycerol (15-methyl-hexadecanoyl, iso-C17) + Glycerol 3-phosphate -> CMP + H+ + Phosphatidylglycerophosphate (15-methyl-hexadecanoyl, iso-C17)  (cytosol)
   Genes: HMPREF0017_RS01670 or WP_004278637.1

121. isoheptadecanoyl-Phosphatidylglycerophosphate phosphohydrolase (PGPPI17), EC 3.1.3.27
   H2O + Phosphatidylglycerophosphate (15-methyl-hexadecanoyl, iso-C17) -> Phosphatidylglycerol (15-methyl-hexadecanoyl, iso-C17) + phosphate  (cytosol)
   Genes: WP_039902399.1 or HMPREF0017_RS10295

122. isoheptadecanoyl-CDPdiacylglycerol-serine O-phosphatidyltransferase (PSSAI17), EC 2.7.8.8
   CDP-1,2-diisoheptadecanoylglycerol (15-methyl-hexadecanoyl, iso-C17) + L-serine -> CMP + H+ + Phosphatidylserine (15-methyl-hexadecanoyl, iso-C17)  (cytosol)
   Genes: HMPREF0017_RS12255 or WP_004281422.1

123. isoheptadecanoyl-phosphatidylserine decarboxylase (PSDI17), EC 4.1.1.65
   H+ + Phosphatidylserine (15-methyl-hexadecanoyl, iso-C17) -> CO2 + Phosphatidylethanolamine (15-methyl-hexadecanoyl, iso-C17)  (cytosol)
   Genes: WP_004281264.1 or HMPREF0017_RS11750

124. Glycerol-3-Phosphate Dehydrogenase (NAD) (G3PD1), EC 1.1.1.94
   Glycerol 3-phosphate + NAD+ <-> Dihydroxyacetone phosphate + H+ + NADH  (cytosol)
   Genes: HMPREF0017_RS07445 or HMPREF0017_RS07445

125. Alkaline Phosphatase (ALKP), EC 3.1.3.1
   Dihydroxyacetone phosphate + H2O -> glycerone + phosphate  (cytosol)
   Genes: WP_004280619.1 or HMPREF0017_RS10760 or WP_004281989.1 or WP_004280933.1

126. dihydroxyacetone kinase (DHAK), EC 2.7.1.29
   ATP + glycerone -> ADP + Dihydroxyacetone phosphate + H+  (cytosol)
   Genes: HMPREF0017_RS04945

127. glycerol-3-phosphate dehydrogenase (NADP) (G3PD2), EC 1.1.1.94
   Glycerol 3-phosphate + NADP+ -> Dihydroxyacetone phosphate + H+ + NADPH  (cytosol)
   Genes: HMPREF0017_RS07445 or HMPREF0017_RS07445

128. glycerol-3-phosphate dehydrogenase (ubiquinone-8) (G3PD5), EC 1.1.99.5
   Glycerol 3-phosphate + Ubiquinone-8 -> Dihydroxyacetone phosphate + Ubiquinol-8  (cytosol)
   Genes: PYW33_RS09360

129. glycerol 3 phosphate dehydrogenase FAD irreversible (G3PD8i)
   FAD + Glycerol 3-phosphate -> Dihydroxyacetone phosphate + FADH2  (cytosol)
   Genes: PYW33_RS09360

130. Phosphatidylserine syntase (n-C14:0) (PSSA140), EC 2.7.8.8
   CDP-1,2-ditetradecanoylglycerol + L-serine -> CMP + H+ + phosphatidylserine (ditetradecanoyl, n-C14:0)  (cytosol)
   Genes: HMPREF0017_RS12255 or WP_004281422.1

131. Phosphatidylserine decarboxylase (n-C14:0) (PSD140), EC 4.1.1.65
   H+ + phosphatidylserine (ditetradecanoyl, n-C14:0) -> CO2 + phosphatidylethanolamine (ditetradecanoyl, n-C14:0)  (cytosol)
   Genes: HMPREF0017_RS11750 or WP_004281264.1

132. N-Acyl-L-amino-acid amidohydrolase (ALAAH)
   N-Acyl-L-amino acid + H2O <-> R total + H+ + L-2-Amino acid  (cytosol)
   Genes: WP_004280705.1

133. 6-carboxyhexanoate-CoA ligase (CHCOAL), EC 6.2.1.14
   ATP + CoA + Pimelate -> AMP + Pimeloyl-CoA + Diphosphate  (cytosol)

134. diacylglycerol kinase (n-C12:0) (DAGK120), EC 2.7.1.107
   1,2-Diacyl-sn-glycerol (didodecanoyl, n-C12:0) + ATP -> ADP + H+ + 1,2-didodecanoyl-sn-glycerol 3-phosphate  (cytosol)
   Genes: WP_004280235.1 or WP_004278430.1 or WP_004279471.1 or HMPREF0017_RS07930

135. diacylglycerol kinase (n-C14:0) (DAGK140), EC 2.7.1.107
   1,2-Diacyl-sn-glycerol (ditetradecanoyl, n-C14:0) + ATP -> ADP + H+ + 1,2-ditetradecanoyl-sn-glycerol 3-phosphate  (cytosol)
   Genes: HMPREF0017_RS07930 or WP_004279471.1 or WP_004278430.1 or WP_004280235.1

136. diacylglycerol kinase (n-C14:1) (DAGK141), EC 2.7.1.107
   1,2-Diacyl-sn-glycerol (ditetradec-7-enoyl, n-C14:1) + ATP -> ADP + H+ + 1,2-ditetradec-7-enoyl-sn-glycerol 3-phosphate  (cytosol)
   Genes: HMPREF0017_RS07930 or WP_004279471.1 or WP_004280235.1 or WP_004278430.1

137. diacylglycerol kinase (n-C16:0) (DAGK160), EC 2.7.1.107
   1,2-Diacyl-sn-glycerol (dihexadecanoyl, n-C16:0) + ATP -> ADP + H+ + 1,2-dihexadecanoyl-sn-glycerol 3-phosphate  (cytosol)
   Genes: WP_004279471.1 or WP_004278430.1 or WP_004280235.1 or HMPREF0017_RS07930

138. diacylglycerol kinase (n-C16:1) (DAGK161), EC 2.7.1.107
   1,2-Diacyl-sn-glycerol (dihexadec-9-enoyl, n-C16:1) + ATP -> ADP + H+ + 1,2-dihexadec-9-enoyl-sn-glycerol 3-phosphate  (cytosol)
   Genes: WP_004279471.1 or WP_004280235.1 or WP_004278430.1 or HMPREF0017_RS07930

139. diacylglycerol kinase (n-C18:0) (DAGK180), EC 2.7.1.107
   1,2-Diacyl-sn-glycerol (dioctadecanoyl, n-C18:0) + ATP -> ADP + H+ + 1,2-dioctadecanoyl-sn-glycerol 3-phosphate  (cytosol)
   Genes: HMPREF0017_RS07930 or WP_004279471.1 or WP_004280235.1 or WP_004278430.1

140. diacylglycerol kinase (n-C18:1) (DAGK181), EC 2.7.1.107
   1,2-Diacyl-sn-glycerol (dioctadec-11-enoyl, n-C18:1) + ATP -> ADP + H+ + 1,2-dioctadec-11-enoyl-sn-glycerol 3-phosphate  (cytosol)
   Genes: WP_004278430.1 or WP_004280235.1 or WP_004279471.1 or HMPREF0017_RS07930

141. Glycerophosphodiester Phosphodiesterase (Glycerophosphocholine) (GPDDA1), EC 3.1.4.2, 3.1.4.46
   sn-Glycero-3-phosphocholine + H2O -> Choline + Glycerol 3-phosphate + H+  (cytosol)
   Genes: HMPREF0017_RS15310 or WP_004278300.1 or HMPREF0017_RS00210 or WP_004282171.1

142. Choline dehydrogenase (NADP) (CHOLDH)
   Choline + NADP+ <-> betaine aldehyde + H+ + NADPH  (cytosol)
   Genes: WP_004278811.1 or WP_004281843.1 or WP_004280863.1 or WP_004281911.1 or PYW33_RS03875 or HMPREF0017_RS09345 or HMPREF0017_RS14450 or HMPREF0017_RS10095 or HMPREF0017_RS02435 or WP_004281959.1 or WP_004281844.1 or PYW33_RS15375

143. Phosphatidylcholine:Sterol O-Acyltransferase (HMR_0634), EC 2.3.1.43
   cholesterol + Phosphatidylcholine -> lysophosphatidylcholine + cholesterol ester  (cytosol)
   Genes: WP_004282158.1 or HMPREF0017_RS15275

144. Lysolecithin 2,3-acylmutase (LPCHOL23AM)
   2-Acyl-Sn-Glycero-3-Phosphocholine <-> lysophosphatidylcholine  (cytosol)
   Genes: glmM or HMPREF0017_RS04420 or HMPREF0017_RS12035

145. anteisoheptadecanoyl-Diacylglycerol kinase (IAHDGK), EC 2.7.1.107
   1,2-Dianteisoheptadecanoyl-sn-glycerol + ATP -> ADP + H+ + 1,2-dianteisoheptadecanoyl-sn-glycerol 3-phosphate (14-methyl-hexadecanoyl, anteiso-C17)  (cytosol)
   Genes: HMPREF0017_RS07930 or WP_004279471.1 or WP_004278430.1 or WP_004280235.1

146. anteisopentadecanoyl-Diacylglycerol kinase (IAPDGK), EC 2.7.1.107
   1,2-Dianteisopentadecanoyl-sn-glycerol + ATP -> ADP + H+ + 1,2-dianteisopentadecanoyl-sn-glycerol 3-phosphate (12-methyl-tetradecanoyl, anteiso-C15)  (cytosol)
   Genes: HMPREF0017_RS07930 or WP_004279471.1 or WP_004278430.1 or WP_004280235.1

147. isoheptadecanoyl-Diacylglycerol kinase (IHDGK), EC 2.7.1.107
   1,2-Diisoheptadecanoyl-sn-glycerol + ATP -> ADP + H+ + 1,2-diisoheptadecanoyl-sn-glycerol 3-phosphate (15-methyl-hexadecanoyl, iso-C17)  (cytosol)
   Genes: WP_004278430.1 or WP_004280235.1 or WP_004279471.1 or HMPREF0017_RS07930

148. isohexadecanoyl-Diacylglycerol kinase (IHXDGK), EC 2.7.1.107
   1,2-Diisohexadecanoyl-sn-glycerol + ATP -> ADP + H+ + 1,2-diisohexadecanoyl-sn-glycerol 3-phosphate (14-methyl-pentadecanoyl, iso-C16)  (cytosol)
   Genes: HMPREF0017_RS07930 or WP_004279471.1 or WP_004280235.1 or WP_004278430.1

149. isopentadecanoyl-Diacylglycerol kinase (IPDGK), EC 2.7.1.107
   1,2-Diisopentadecanoyl-sn-glycerol + ATP -> ADP + H+ + 1,2-diisopentadecanoyl-sn-glycerol 3-phosphate (13-methyl-tetradecanoyl, iso-C15)  (cytosol)
   Genes: HMPREF0017_RS07930 or WP_004279471.1 or WP_004280235.1 or WP_004278430.1

150. isotetradecanoyl-Diacylglycerol kinase (ITDGK), EC 2.7.1.107
   1,2-Diisotetradecanoyl-sn-glycerol + ATP -> ADP + H+ + 1,2-diisotetradecanoyl-sn-glycerol 3-phosphate (12-methyl-tridecanoyl, iso-C14)  (cytosol)
   Genes: WP_004280235.1 or WP_004278430.1 or WP_004279471.1 or HMPREF0017_RS07930

151. Lysophospholipase L1 (2-acylglycerophosphoethanolamine, n-C12:0) (LPLIPAL1E120), EC 3.1.1.5
   1-Acyl-sn-glycero-3-phosphoethanolamine (n-C12:0) + H2O -> laurate + sn-Glycero-3-phosphoethanolamine + H+  (cytosol)
   Genes: HMPREF0017_RS03320 or PYW33_RS05865 or HMPREF0017_RS10325 or HMPREF0017_RS02415 or WP_004281597.1

152. Glycerophosphodiester phosphodiesterase (Glycerophosphoethanolamine) (GPDDA2), EC 3.1.4.46
   sn-Glycero-3-phosphoethanolamine + H2O -> Ethanolamine + Glycerol 3-phosphate + H+  (cytosol)
   Genes: HMPREF0017_RS15310 or WP_004278300.1 or HMPREF0017_RS00210 or WP_004282171.1

153. Lysophospholipase L1 (2-acylglycerophosphoethanolamine, n-C14:0) (LPLIPAL1E140), EC 3.1.1.5
   1-Acyl-sn-glycero-3-phosphoethanolamine (n-C14:0) + H2O -> sn-Glycero-3-phosphoethanolamine + H+ + tetradecanoate (n-C14:0)  (cytosol)
   Genes: PYW33_RS05865 or HMPREF0017_RS03320 or HMPREF0017_RS10325 or WP_004281597.1 or HMPREF0017_RS02415

154. Lysophospholipase L1 (2-acylglycerophosphoethanolamine, n-C14:1) (LPLIPAL1E141), EC 3.1.1.5
   1-Acyl-sn-glycero-3-phosphoethanolamine (n-C14:1) + H2O -> sn-Glycero-3-phosphoethanolamine + H+ + tetradecenoate (n-C14:1)  (cytosol)
   Genes: WP_004281597.1 or HMPREF0017_RS02415 or PYW33_RS05865 or HMPREF0017_RS03320 or HMPREF0017_RS10325

155. Lysophospholipase L1 (2-acylglycerophosphoethanolamine, n-C16:0) (LPLIPAL1E160), EC 3.1.1.5
   1-Acyl-sn-glycero-3-phosphoethanolamine (n-C16:0) + H2O -> sn-Glycero-3-phosphoethanolamine + H+ + Hexadecanoate (n-C16:0)  (cytosol)
   Genes: PYW33_RS05865 or HMPREF0017_RS03320 or HMPREF0017_RS10325 or WP_004281597.1 or HMPREF0017_RS02415

156. Lysophospholipase L1 (2-acylglycerophosphoethanolamine, n-C16:1) (LPLIPAL1E161), EC 3.1.1.5
   1-Acyl-sn-glycero-3-phosphoethanolamine (n-C16:1) + H2O -> sn-Glycero-3-phosphoethanolamine + H+ + Hexadecenoate (n-C16:1)  (cytosol)
   Genes: HMPREF0017_RS02415 or WP_004281597.1 or HMPREF0017_RS03320 or PYW33_RS05865 or HMPREF0017_RS10325

157. Lysophospholipase L1 (2-acylglycerophosphoethanolamine, n-C18:0) (LPLIPAL1E180), EC 3.1.1.5
   1-Acyl-sn-glycero-3-phosphoethanolamine (n-C18:0) + H2O -> sn-Glycero-3-phosphoethanolamine + H+ + octadecanoate (n-C18:0)  (cytosol)
   Genes: WP_004281597.1 or HMPREF0017_RS02415 or HMPREF0017_RS10325 or HMPREF0017_RS03320 or PYW33_RS05865

158. Lysophospholipase L1 (2-acylglycerophosphoethanolamine, n-C18:1) (LPLIPAL1E181), EC 3.1.1.5
   1-Acyl-sn-glycero-3-phosphoethanolamine (n-C18:1) + H2O -> sn-Glycero-3-phosphoethanolamine + H+ + octadecenoate (n-C18:1)  (cytosol)
   Genes: HMPREF0017_RS03320 or PYW33_RS05865 or HMPREF0017_RS10325 or HMPREF0017_RS02415 or WP_004281597.1

159. Lysophospholipase L1 (2-acylglycerophosphoglycerol, n-C12:0) (LPLIPAL1G120), EC 3.1.1.5
   1-Acyl-sn-glycero-3-phosphoglycerol (n-C12:0) + H2O -> laurate + Glycerophosphoglycerol + H+  (cytosol)
   Genes: HMPREF0017_RS02415 or WP_004281597.1 or HMPREF0017_RS10325 or PYW33_RS05865 or HMPREF0017_RS03320

160. Glycerophosphodiester phosphodiesterase (Glycerophosphoglycerol) (GPDDA4), EC 3.1.4.46
   Glycerophosphoglycerol + H2O -> Glycerol 3-phosphate + Glycerol + H+  (cytosol)
   Genes: HMPREF0017_RS15310 or WP_004278300.1 or WP_004282171.1 or HMPREF0017_RS00210

161. Lysophospholipase L1 (2-acylglycerophosphoglycerol, n-C14:0) (LPLIPAL1G140), EC 3.1.1.5
   1-Acyl-sn-glycero-3-phosphoglycerol (n-C14:0) + H2O -> Glycerophosphoglycerol + H+ + tetradecanoate (n-C14:0)  (cytosol)
   Genes: HMPREF0017_RS03320 or PYW33_RS05865 or HMPREF0017_RS10325 or WP_004281597.1 or HMPREF0017_RS02415

162. Lysophospholipase L1 (2-acylglycerophosphoglycerol, n-C14:1) (LPLIPAL1G141), EC 3.1.1.5
   1-Acyl-sn-glycero-3-phosphoglycerol (n-C14:1) + H2O -> Glycerophosphoglycerol + H+ + tetradecenoate (n-C14:1)  (cytosol)
   Genes: WP_004281597.1 or HMPREF0017_RS02415 or HMPREF0017_RS10325 or HMPREF0017_RS03320 or PYW33_RS05865

163. Lysophospholipase L1 (2-acylglycerophosphoglycerol, n-C16:0) (LPLIPAL1G160), EC 3.1.1.5
   1-Acyl-sn-glycero-3-phosphoglycerol (n-C16:0) + H2O -> Glycerophosphoglycerol + H+ + Hexadecanoate (n-C16:0)  (cytosol)
   Genes: PYW33_RS05865 or HMPREF0017_RS03320 or HMPREF0017_RS10325 or HMPREF0017_RS02415 or WP_004281597.1

164. Lysophospholipase L1 (2-acylglycerophosphoglycerol, n-C16:1) (LPLIPAL1G161), EC 3.1.1.5
   1-Acyl-sn-glycero-3-phosphoglycerol (n-C16:1) + H2O -> Glycerophosphoglycerol + H+ + Hexadecenoate (n-C16:1)  (cytosol)
   Genes: WP_004281597.1 or HMPREF0017_RS02415 or HMPREF0017_RS10325 or HMPREF0017_RS03320 or PYW33_RS05865

165. Lysophospholipase L1 (2-acylglycerophosphoglycerol, n-C18:0) (LPLIPAL1G180), EC 3.1.1.5
   1-Acyl-sn-glycero-3-phosphoglycerol (n-C18:0) + H2O -> Glycerophosphoglycerol + H+ + octadecanoate (n-C18:0)  (cytosol)
   Genes: WP_004281597.1 or HMPREF0017_RS02415 or HMPREF0017_RS10325 or HMPREF0017_RS03320 or PYW33_RS05865

166. Lysophospholipase L1 (2-acylglycerophosphoglycerol, n-C18:1) (LPLIPAL1G181), EC 3.1.1.5
   1-Acyl-sn-glycero-3-phosphoglycerol (n-C18:1) + H2O -> Glycerophosphoglycerol + H+ + octadecenoate (n-C18:1)  (cytosol)
   Genes: HMPREF0017_RS02415 or WP_004281597.1 or HMPREF0017_RS10325 or PYW33_RS05865 or HMPREF0017_RS03320

167. Lysophospholipase L2 (2-acylglycerophosphotidate, n-C12:0) (LPLIPAL2A120), EC 3.1.1.5
   2-dodecanoyl-sn-glycerol 3-phosphate + H2O -> laurate + Glycerol 3-phosphate + 2 H+  (cytosol)
   Genes: WP_004281597.1 or HMPREF0017_RS02415 or HMPREF0017_RS10325 or HMPREF0017_RS03320 or PYW33_RS05865

168. Lysophospholipase L2 (2-acylglycerophosphotidate, n-C14:0) (LPLIPAL2A140), EC 3.1.1.5
   2-tetradecanoyl-sn-glycerol 3-phosphate + H2O -> Glycerol 3-phosphate + 2 H+ + tetradecanoate (n-C14:0)  (cytosol)
   Genes: HMPREF0017_RS10325 or HMPREF0017_RS03320 or PYW33_RS05865 or HMPREF0017_RS02415 or WP_004281597.1

169. Lysophospholipase L2 (2-acylglycerophosphotidate, n-C14:1) (LPLIPAL2A141), EC 3.1.1.5
   2-tetradec-7-enoyl-sn-glycerol 3-phosphate + H2O -> Glycerol 3-phosphate + 2 H+ + tetradecenoate (n-C14:1)  (cytosol)
   Genes: HMPREF0017_RS03320 or PYW33_RS05865 or HMPREF0017_RS10325 or HMPREF0017_RS02415 or WP_004281597.1

170. Lysophospholipase L2 (2-acylglycerophosphotidate, n-C16:0) (LPLIPAL2A160), EC 3.1.1.5
   2-hexadecanoyl-sn-glycerol 3-phosphate + H2O -> Glycerol 3-phosphate + 2 H+ + Hexadecanoate (n-C16:0)  (cytosol)
   Genes: HMPREF0017_RS03320 or PYW33_RS05865 or HMPREF0017_RS10325 or HMPREF0017_RS02415 or WP_004281597.1

171. Lysophospholipase L2 (2-acylglycerophosphotidate, n-C16:1) (LPLIPAL2A161), EC 3.1.1.5
   2-hexadec-9-enoyl-sn-glycerol 3-phosphate + H2O -> Glycerol 3-phosphate + 2 H+ + Hexadecenoate (n-C16:1)  (cytosol)
   Genes: HMPREF0017_RS10325 or PYW33_RS05865 or HMPREF0017_RS03320 or HMPREF0017_RS02415 or WP_004281597.1

172. Lysophospholipase L2 (2-acylglycerophosphotidate, n-C18:0) (LPLIPAL2A180), EC 3.1.1.5
   2-octadecanoyl-sn-glycerol 3-phosphate + H2O -> Glycerol 3-phosphate + 2 H+ + octadecanoate (n-C18:0)  (cytosol)
   Genes: PYW33_RS05865 or HMPREF0017_RS03320 or HMPREF0017_RS10325 or WP_004281597.1 or HMPREF0017_RS02415

173. Lysophospholipase L2 (2-acylglycerophosphotidate, n-C18:1) (LPLIPAL2A181), EC 3.1.1.5
   2-octadec-11-enoyl-sn-glycerol 3-phosphate + H2O -> Glycerol 3-phosphate + 2 H+ + octadecenoate (n-C18:1)  (cytosol)
   Genes: HMPREF0017_RS10325 or HMPREF0017_RS03320 or PYW33_RS05865 or WP_004281597.1 or HMPREF0017_RS02415

174. Lysophospholipase L2 (2-acylglycerophosphoethanolamine, n-C12:0) (LPLIPAL2E120), EC 3.1.1.5
   2-Acyl-sn-glycero-3-phosphoethanolamine (n-C12:0) + H2O -> laurate + sn-Glycero-3-phosphoethanolamine + H+  (cytosol)
   Genes: HMPREF0017_RS03320 or PYW33_RS05865 or HMPREF0017_RS10325 or HMPREF0017_RS02415 or WP_004281597.1

175. Lysophospholipase L2 (2-acylglycerophosphoethanolamine, n-C14:0) (LPLIPAL2E140), EC 3.1.1.5
   2-Acyl-sn-glycero-3-phosphoethanolamine (n-C14:0) + H2O -> sn-Glycero-3-phosphoethanolamine + H+ + tetradecanoate (n-C14:0)  (cytosol)
   Genes: HMPREF0017_RS10325 or PYW33_RS05865 or HMPREF0017_RS03320 or WP_004281597.1 or HMPREF0017_RS02415

176. Lysophospholipase L2 (2-acylglycerophosphoethanolamine, n-C14:1) (LPLIPAL2E141), EC 3.1.1.5
   2-Acyl-sn-glycero-3-phosphoethanolamine (n-C14:1) + H2O -> sn-Glycero-3-phosphoethanolamine + H+ + tetradecenoate (n-C14:1)  (cytosol)
   Genes: HMPREF0017_RS02415 or WP_004281597.1 or HMPREF0017_RS10325 or PYW33_RS05865 or HMPREF0017_RS03320

177. Lysophospholipase L2 (2-acylglycerophosphoethanolamine, n-C16:0) (LPLIPAL2E160), EC 3.1.1.5
   2-Acyl-sn-glycero-3-phosphoethanolamine (n-C16:0) + H2O -> sn-Glycero-3-phosphoethanolamine + H+ + Hexadecanoate (n-C16:0)  (cytosol)
   Genes: WP_004281597.1 or HMPREF0017_RS02415 or PYW33_RS05865 or HMPREF0017_RS03320 or HMPREF0017_RS10325

178. Lysophospholipase L2 (2-acylglycerophosphoethanolamine, n-C16:1) (LPLIPAL2E161), EC 3.1.1.5
   2-Acyl-sn-glycero-3-phosphoethanolamine (n-C16:1) + H2O -> sn-Glycero-3-phosphoethanolamine + H+ + Hexadecenoate (n-C16:1)  (cytosol)
   Genes: WP_004281597.1 or HMPREF0017_RS02415 or PYW33_RS05865 or HMPREF0017_RS03320 or HMPREF0017_RS10325

179. Lysophospholipase L2 (2-acylglycerophosphoethanolamine, n-C18:0) (LPLIPAL2E180), EC 3.1.1.5
   2-Acyl-sn-glycero-3-phosphoethanolamine (n-C18:0) + H2O -> sn-Glycero-3-phosphoethanolamine + H+ + octadecanoate (n-C18:0)  (cytosol)
   Genes: WP_004281597.1 or HMPREF0017_RS02415 or PYW33_RS05865 or HMPREF0017_RS03320 or HMPREF0017_RS10325

180. Lysophospholipase L2 (2-acylglycerophosphoethanolamine, n-C18:1) (LPLIPAL2E181), EC 3.1.1.5
   2-Acyl-sn-glycero-3-phosphoethanolamine (n-C18:1) + H2O -> sn-Glycero-3-phosphoethanolamine + H+ + octadecenoate (n-C18:1)  (cytosol)
   Genes: HMPREF0017_RS10325 or PYW33_RS05865 or HMPREF0017_RS03320 or WP_004281597.1 or HMPREF0017_RS02415

181. Lysophospholipase L2 (2-acylglycerophosphoglycerol, n-C12:0) (LPLIPAL2G120), EC 3.1.1.5
   2-Acyl-sn-glycero-3-phosphoglycerol (n-C12:0) + H2O -> laurate + Glycerophosphoglycerol + H+  (cytosol)
   Genes: HMPREF0017_RS03320 or PYW33_RS05865 or HMPREF0017_RS10325 or WP_004281597.1 or HMPREF0017_RS02415

182. Lysophospholipase L2 (2-acylglycerophosphoglycerol, n-C14:0) (LPLIPAL2G140), EC 3.1.1.5
   2-Acyl-sn-glycero-3-phosphoglycerol (n-C14:0) + H2O -> Glycerophosphoglycerol + H+ + tetradecanoate (n-C14:0)  (cytosol)
   Genes: HMPREF0017_RS10325 or PYW33_RS05865 or HMPREF0017_RS03320 or HMPREF0017_RS02415 or WP_004281597.1

183. Lysophospholipase L2 (2-acylglycerophosphoglycerol, n-C14:1) (LPLIPAL2G141), EC 3.1.1.5
   2-Acyl-sn-glycero-3-phosphoglycerol (n-C14:1) + H2O -> Glycerophosphoglycerol + H+ + tetradecenoate (n-C14:1)  (cytosol)
   Genes: HMPREF0017_RS02415 or WP_004281597.1 or HMPREF0017_RS10325 or PYW33_RS05865 or HMPREF0017_RS03320

184. Lysophospholipase L2 (2-acylglycerophosphoglycerol, n-C16:0) (LPLIPAL2G160), EC 3.1.1.5
   2-Acyl-sn-glycero-3-phosphoglycerol (n-C16:0) + H2O -> Glycerophosphoglycerol + H+ + Hexadecanoate (n-C16:0)  (cytosol)
   Genes: PYW33_RS05865 or HMPREF0017_RS03320 or HMPREF0017_RS10325 or WP_004281597.1 or HMPREF0017_RS02415

185. Lysophospholipase L2 (2-acylglycerophosphoglycerol, n-C16:1) (LPLIPAL2G161), EC 3.1.1.5
   2-Acyl-sn-glycero-3-phosphoglycerol (n-C16:1) + H2O -> Glycerophosphoglycerol + H+ + Hexadecenoate (n-C16:1)  (cytosol)
   Genes: HMPREF0017_RS03320 or PYW33_RS05865 or HMPREF0017_RS10325 or HMPREF0017_RS02415 or WP_004281597.1

186. Lysophospholipase L2 (2-acylglycerophosphoglycerol, n-C18:0) (LPLIPAL2G180), EC 3.1.1.5
   2-Acyl-sn-glycero-3-phosphoglycerol (n-C18:0) + H2O -> Glycerophosphoglycerol + H+ + octadecanoate (n-C18:0)  (cytosol)
   Genes: HMPREF0017_RS02415 or WP_004281597.1 or PYW33_RS05865 or HMPREF0017_RS03320 or HMPREF0017_RS10325

187. Lysophospholipase L2 (2-acylglycerophosphoglycerol, n-C18:1) (LPLIPAL2G181), EC 3.1.1.5
   2-Acyl-sn-glycero-3-phosphoglycerol (n-C18:1) + H2O -> Glycerophosphoglycerol + H+ + octadecenoate (n-C18:1)  (cytosol)
   Genes: HMPREF0017_RS02415 or WP_004281597.1 or HMPREF0017_RS03320 or PYW33_RS05865 or HMPREF0017_RS10325

188. CTP:N-methylethanolamine-phosphate cytidylyltransferase (MEAPCT)
   N-methylethanolaminium phosphate(1-) + CTP + H+ <-> CDP-N-methylethanolamine + Diphosphate  (cytosol)
   Genes: HMPREF0017_RS02045 or WP_004278717.1

189. Serine-phosphoethanolamine ethanolaminephosphohydrolase (SERPEAPH)
   H2O + Serine phosphoethanolamine <-> O-phosphonatoethanaminium(1-) + H+ + L-serine  (cytosol)
   Genes: HMPREF0017_RS10990 or WP_004279472.1